Glycerolipid metabolism - Leptotrichia hongkongensis
KEGG pathway lhg00561
Organism: Leptotrichia hongkongensis (Prokaryotes > Bacteria > Fusobacteriota > Leptotrichia)
Genes are placed on KEGG's reference pathway by orthology. The organism may not use every step.
Only part of this genome's gene assignments is listed here.
Class: Metabolism > Lipid metabolism

## Reactions
1-Acyl-sn-glycerol 3-phosphate => Phosphatidate. Phosphatidate + CoA <=> 1-Acyl-sn-glycerol 3-phosphate + Acyl-CoA (R02241, EC 2.3.1.51). Catalysed by 1-acyl-sn-glycerol-3-phosphate acyltransferase: JMUB5056_0508.
Glycerol => sn-Glycerol 3-phosphate. ATP + Glycerol <=> ADP + sn-Glycerol 3-phosphate (R00847, EC 2.7.1.30). Catalysed by glycerol kinase: JMUB5056_1494.
Acyl phosphate + sn-Glycerol 3-phosphate => 1-Acyl-sn-glycerol 3-phosphate. Acyl phosphate + sn-Glycerol 3-phosphate <=> 1-Acyl-sn-glycerol 3-phosphate + Orthophosphate (R12241, EC 2.3.1.275). Catalysed by acyl phosphate:glycerol-3-phosphate acyltransferase: JMUB5056_1181.
1,2-Diacyl-sn-glycerol => Phosphatidate. ATP + 1,2-Diacyl-sn-glycerol <=> ADP + Phosphatidate (R02240, EC 2.7.1.107). Catalysed by diacylglycerol kinase (ATP): JMUB5056_1531.
1,2-Diacyl-sn-glycerol => 1,2-Diacyl-3-alpha-D-glucosyl-sn-glycerol. UDP-glucose + 1,2-Diacyl-sn-glycerol <=> UDP + 1,2-Diacyl-3-alpha-D-glucosyl-sn-glycerol (R10850, EC 2.4.1.337). Catalysed by 1,2-diacylglycerol 3-alpha-glucosyltransferase: JMUB5056_0207.
1,2-Diacyl-3-alpha-D-glucosyl-sn-glycerol => alpha-Kojibiosyldiacylglycerol. UDP-glucose + 1,2-Diacyl-3-alpha-D-glucosyl-sn-glycerol <=> UDP + alpha-Kojibiosyldiacylglycerol (R05164, EC 2.4.1.208). Catalysed by 1,2-diacylglycerol-3-alpha-glucose alpha-1,2-glucosyltransferase: JMUB5056_0208.
Glycerol <=> Glycerone. Glycerol + NAD+ <=> Glycerone + NADH + H+ (R01034, EC 1.1.1.6). Catalysed by glycerol dehydrogenase: JMUB5056_0631.
Glycerone => Glycerone phosphate. Phosphoenolpyruvate + Glycerone <=> Pyruvate + Glycerone phosphate (R01012, EC 2.7.1.121). Catalysed by phosphoenolpyruvate---glycerone phosphotransferase subunit DhaM: JMUB5056_0949.
